A KEGG organism pathway
Organism: Corynebacterium pelargi (Prokaryotes > Bacteria > Actinomycetota > Corynebacterium)
Projected from a reference pathway through KEGG orthologs, so not all of it need apply to this organism.

[Genes]
* wecA (CPELA_06595): Decaprenyl-phosphate N-acetylglucosaminephosphotransferase [K02851; EC 2.7.8.33, 2.7.8.35]

The pathway described above: O-Antigen repeat unit biosynthesis - Corynebacterium pelargi
KEGG pathway cpeg00542
Class: Metabolism > Glycan biosynthesis and metabolism
